Archaella in Hyperthermus butylicus DSM 5456

Genome GCF_000015145.1 (Crenarchaeota); 2 of 14 orthologous groups present.

- ArlJ, Archaellum membrane component ArlJ/FlaJ (COG1955): HBUT_RS01100 (WP_228546771.1, 280 aa), HBUT_RS05735 (WP_011822261.1, 621 aa)
- AbfR1, Transcriptional regulator of archaellar biosynthesis/biofilm formation AfbR (COG3355): HBUT_RS00285 (WP_011821251.1, 139 aa), HBUT_RS03605 (WP_048061435.1, 104 aa), HBUT_RS06590 (WP_011822411.1, 141 aa)
Not found in this genome: ArlA (COG1681), ArlH (COG2874), ArlD (COG3351), ArlC (COG3352), ArlF (COG3353), ArlG (COG3354), ArnR (COG4742), ArlK (COG6082), ArlX (COG6090), CheF (COG2469), EarA (COG3373), TbsP (COG6084)
